Regulon: Prupe.4G144200 targets
Species: Prunus persica
Database: PlantRegMap
Method: promoter scan with the factor's binding motif, no further support

Genes with the motif in their promoter (319):
Prupe.1G000800, Prupe.1G012200, Prupe.1G021000, Prupe.1G025000, Prupe.1G026100, Prupe.1G028400, Prupe.1G028800, Prupe.1G031500, Prupe.1G033200, Prupe.1G047100, Prupe.1G051200, Prupe.1G053400, Prupe.1G053800, Prupe.1G056300, Prupe.1G062100, Prupe.1G072600, Prupe.1G076700, Prupe.1G080900, Prupe.1G113600, Prupe.1G132700, Prupe.1G146000, Prupe.1G152400, Prupe.1G152800, Prupe.1G155100, Prupe.1G160100,
Prupe.1G176100, Prupe.1G187200, Prupe.1G191500, Prupe.1G210400, Prupe.1G218900, Prupe.1G222600, Prupe.1G234000, Prupe.1G234200, Prupe.1G248400, Prupe.1G257900, Prupe.1G258400, Prupe.1G280100, Prupe.1G283300, Prupe.1G288100, Prupe.1G301400, Prupe.1G304300, Prupe.1G306600, Prupe.1G315900, Prupe.1G324200, Prupe.1G326300, Prupe.1G326400, Prupe.1G331800, Prupe.1G332600, Prupe.1G334500, Prupe.1G334700,
Prupe.1G341500, Prupe.1G346200, Prupe.1G359900, Prupe.1G379000, Prupe.1G380100, Prupe.1G392200, Prupe.1G393400, Prupe.1G398600, Prupe.1G399700, Prupe.1G429500, Prupe.1G444100, Prupe.1G460000, Prupe.1G475000, Prupe.1G475900, Prupe.1G476900, Prupe.1G477300, Prupe.1G477700, Prupe.1G479600, Prupe.1G487200, Prupe.1G495900, Prupe.1G496100, Prupe.1G496400, Prupe.1G497800, Prupe.1G499800, Prupe.1G501300,
Prupe.1G503000, Prupe.1G507100, Prupe.1G576600, Prupe.1G576700, Prupe.1G577800, Prupe.1G586200, Prupe.2G006000, Prupe.2G006800, Prupe.2G017500, Prupe.2G018500, Prupe.2G020400, Prupe.2G020800, Prupe.2G020900, Prupe.2G026100, Prupe.2G038400, Prupe.2G040100, Prupe.2G048100, Prupe.2G057500, Prupe.2G063100, Prupe.2G069200, Prupe.2G085300, Prupe.2G089600, Prupe.2G099400, Prupe.2G114600, Prupe.2G119500,
Prupe.2G124700, Prupe.2G137700, Prupe.2G145200, Prupe.2G150900, Prupe.2G152400, Prupe.2G157900, Prupe.2G168900, Prupe.2G184700, Prupe.2G185300, Prupe.2G188300, Prupe.2G197900, Prupe.2G201200, Prupe.2G201300, Prupe.2G201600, Prupe.2G202000, Prupe.2G202500, Prupe.2G202700, Prupe.2G202900, Prupe.2G204900, Prupe.2G213600, Prupe.2G218600, Prupe.2G225000, Prupe.2G240000, Prupe.2G262200, Prupe.2G287600,
Prupe.2G287700, Prupe.2G288300, Prupe.2G291000, Prupe.2G297600, Prupe.2G298500, Prupe.2G298800, Prupe.2G299000, Prupe.2G301200, Prupe.2G301300, Prupe.2G302800, Prupe.2G310300, Prupe.2G320500, Prupe.3G005100, Prupe.3G016200, Prupe.3G027000, Prupe.3G027300, Prupe.3G069600, Prupe.3G077100, Prupe.3G077600, Prupe.3G078100, Prupe.3G106600, Prupe.3G113400, Prupe.3G116400, Prupe.3G136800, Prupe.3G143800,
Prupe.3G149600, Prupe.3G149700, Prupe.3G156300, Prupe.3G159200, Prupe.3G196400, Prupe.3G200300, Prupe.3G200600, Prupe.3G204200, Prupe.3G206900, Prupe.3G222100, Prupe.3G225500, Prupe.3G230900, Prupe.3G239100, Prupe.3G247900, Prupe.3G249100, Prupe.3G249200, Prupe.3G257200, Prupe.3G271800, Prupe.3G274700, Prupe.3G280900, Prupe.3G287400, Prupe.3G299300, Prupe.3G302400, Prupe.3G302500, Prupe.4G036800,
Prupe.4G041700, Prupe.4G050800, Prupe.4G072700, Prupe.4G108000, Prupe.4G108100, Prupe.4G138400, Prupe.4G145300, Prupe.4G147400, Prupe.4G155600, Prupe.4G190600, Prupe.4G191900, Prupe.4G213900, Prupe.4G223200, Prupe.4G231700, Prupe.4G242200, Prupe.4G269700, Prupe.4G272400, Prupe.5G004400, Prupe.5G018700, Prupe.5G021000, Prupe.5G027000, Prupe.5G030500, Prupe.5G056400, Prupe.5G077400, Prupe.5G090200,
Prupe.5G106000, Prupe.5G115300, Prupe.5G117800, Prupe.5G124500, Prupe.5G124600, Prupe.5G127200, Prupe.5G135300, Prupe.5G153900, Prupe.5G166600, Prupe.5G167500, Prupe.5G169600, Prupe.5G197100, Prupe.5G223400, Prupe.5G245000, Prupe.5G246100, Prupe.6G030700, Prupe.6G066300, Prupe.6G071900, Prupe.6G079800, Prupe.6G094600, Prupe.6G096400, Prupe.6G096500, Prupe.6G098000, Prupe.6G118600, Prupe.6G135600,
Prupe.6G136500, Prupe.6G138100, Prupe.6G152500, Prupe.6G153800, Prupe.6G156300, Prupe.6G163600, Prupe.6G167200, Prupe.6G176200, Prupe.6G200400, Prupe.6G212500, Prupe.6G231200, Prupe.6G237600, Prupe.6G240000, Prupe.6G244200, Prupe.6G244700, Prupe.6G249000, Prupe.6G251300, Prupe.6G258600, Prupe.6G260500, Prupe.6G263200, Prupe.6G272000, Prupe.6G277500, Prupe.6G278900, Prupe.6G283000, Prupe.6G287500,
Prupe.6G316900, Prupe.6G321100, Prupe.6G321700, Prupe.6G335000, Prupe.6G338700, Prupe.7G005100, Prupe.7G012100, Prupe.7G026500, Prupe.7G034400, Prupe.7G064000, Prupe.7G085400, Prupe.7G087100, Prupe.7G100500, Prupe.7G115200, Prupe.7G117500, Prupe.7G120900, Prupe.7G125900, Prupe.7G130200, Prupe.7G150500, Prupe.7G172400, Prupe.7G186700, Prupe.7G202700, Prupe.7G206900, Prupe.7G229000, Prupe.7G247300,
Prupe.7G268400, Prupe.7G269300, Prupe.8G000400, Prupe.8G006400, Prupe.8G033500, Prupe.8G039000, Prupe.8G043800, Prupe.8G061000, Prupe.8G062200, Prupe.8G066600, Prupe.8G073400, Prupe.8G075000, Prupe.8G080600, Prupe.8G088500, Prupe.8G089400, Prupe.8G109100, Prupe.8G109400, Prupe.8G111400, Prupe.8G111700, Prupe.8G120700, Prupe.8G122400, Prupe.8G125800, Prupe.8G141700, Prupe.8G163200, Prupe.8G166100,
Prupe.8G179200, Prupe.8G185000, Prupe.8G194100, Prupe.8G196300, Prupe.8G205600, Prupe.8G214100, Prupe.8G218000, Prupe.8G223200, Prupe.8G245900, Prupe.8G247300, Prupe.8G247400, Prupe.8G251800, Prupe.8G253900, Prupe.8G254700, Prupe.8G260000, Prupe.8G262900, Prupe.8G271100, Prupe.I002500, Prupe.I003000
